Organism: Pseudomonas mangrovi. Proteins placed by automatic annotation (unreviewed entries).

Sub-pathway: L-homocysteine from S-adenosyl-L-homocysteine
Step 1 of 1: adenosylhomocysteinase (EC 3.13.2.1). Genes: ahcY (DBO85_07015, A0A2T5PBD9)
  S-adenosyl-L-homocysteine + H2O = L-homocysteine + adenosine [RHEA:21708]

Pathway: L-homocysteine biosynthesis (amino-acid biosynthesis) in Pseudomonas mangrovi.
